Selenocompound metabolism - Bacillus carboniphilus
KEGG pathway bcao00450
Organism: Bacillus carboniphilus (Prokaryotes > Bacteria > Bacilli > Bacillus)
The steps and any description are KEGG's general ones. This genome's genes are matched to them by orthology.
Class: Metabolism > Metabolism of other amino acids

Reactions
- L-Selenocysteine => L-Alanine + Hydrogen selenide. L-Selenocysteine + Reduced acceptor <=> Hydrogen selenide + L-Alanine + Acceptor (R03599, EC 4.4.1.16). Catalysed by cysteine desulfurase / selenocysteine lyase: LC087_10390.
- Selenate => Adenylyl selenate. ATP + Selenate <=> Diphosphate + Adenylyl selenate (R04929, EC 2.7.7.4). Catalysed by sulfate adenylyltransferase: sat (LC087_11500).
- L-Selenocystathionine => Selenohomocysteine. L-Selenocystathionine + H2O <=> Selenohomocysteine + Ammonia + Pyruvate (R04941, EC 4.4.1.13). Catalysed by cysteine-S-conjugate beta-lyase: LC087_09880.
- L-Selenomethionine => Selenomethionyl-tRNA(Met). ATP + L-Selenomethionine + tRNA(Met) <=> AMP + Diphosphate + Selenomethionyl-tRNA(Met) (R04773, EC 6.1.1.10). Catalysed by methionyl-tRNA synthetase: metG (LC087_13965), metG (LC087_17130).
- Selenite => Hydrogen selenide. Hydrogen selenide + 3 NADP+ + 3 H2O <=> Selenite + 3 NADPH + 5 H+ (R03596, EC 1.8.1.9). Catalysed by thioredoxin reductase (NADPH): trxB (LC087_11030).
- Methylselenic acid => Methaneselenol. 2 NADPH + 2 H+ + Methylselenic acid <=> 2 NADP+ + 2 H2O + Methaneselenol (R09372, EC 1.8.1.9). Catalysed by thioredoxin reductase (NADPH): trxB.
